One subsystem of AGORA2 Lactococcus garvieae TB25, a genome-scale metabolic model of Lactococcus garvieae TB25, version 2.01: 6 reactions and 12 genes.
Reactions are grouped by the subsystem they have in other AGORA2 strains.

1. 3, 4-Dihydroxyphenylethyleneglycol:NAD+ Oxidoreductase, EC 1.1.1.1
   3,4-Dihydroxymandelaldehyde + H+ + NADH ⇌ 3,4-Dihydroxyphenylethyleneglycol + NAD+  (cytoplasm)
   Genes: KS7_RS0107395 or WP_029343534.1 or WP_034999378.1 or KS7_RS0106335 or KS7_RS0106755

2. 3-Hydroxyphenylacetate,NADH:oxygen oxidoreductase (3-hydroxylating), EC 1.14.13.3
   3-Hydroxyphenylacetate + H+ + NADH + O2 → (3,4-dihydroxyphenyl)acetate + H2O + NAD+  (cytoplasm)
   Genes: KS7_RS0108075

3. ATP:[protein]-L-tyrosine O-phosphotransferase (receptor-type)
   ATP + H+ + Protein tyrosine ⇌ Protein Tyrosine Phosphate + ADP  (cytoplasm)
   Genes: WP_019335702.1

4. Tyrosine Transaminase, EC 2.6.1.1, 2.6.1.5, 2.6.1.57, 2.6.1.9
   2-Oxoglutarate + L-tyrosine ⇌ 3-(4-hydroxyphenyl)pyruvate + L-glutamate  (cytoplasm)
   Genes: 1091040.5.1272_18.peg or 1091040.5.1845_21.peg or 1091040.5.863_21.peg

5. 4-Hydroxyphenylpyruvate:oxygen oxidoreductase (decarboxylating)
   2 3-(4-hydroxyphenyl)pyruvate + O2 → 2 4-hydroxyphenylacetate + 2 CO2  (cytoplasm)
   Genes: WP_019335819.1 or KS7_RS0106910

6. 4-hydroxyphenylacetate,nadh[c]:oxygen oxidoreductase (3-hydroxylating), EC 1.14.13.3
   4-hydroxyphenylacetate + H+ + NADH + O2 → (3,4-dihydroxyphenyl)acetate + H2O + NAD+  (cytoplasm)
   Genes: KS7_RS0108075

Subsystem: Tyrosine metabolism